2608999.3 (emmamglass/ProbioticsAndWomensHealth): Fatty acid biosynthesis
Organism: Cupriavidus cauae
42 reactions and 63 genes.
The model file names no subsystems; reactions are grouped by the subsystem or pathway that their identifiers have in BiGG, VMH, KEGG or MetaCyc, so a group may be only a fragment of its pathway.
The model names genes by KEGG entries, such as cgd:CR3_1859. These are probably homologs, not this organism's own genes.

1. (3R)-3-Hydroxypalmitoyl-[acyl-carrier-protein]:NADP+ oxidoreductase, EC 1.1.1.100, 2.3.1.85, 2.3.1.86
   NADP + R-3-hydroxypalmitoyl-acyl-carrierprotein- + 2 H+ ⇌ NADPH + 3-oxohexadecanoyl-acp  (cytosol)
   Genes: cgd:CR3_1859 or spzr:G5C33_05870 or cgd:CR3_1216 or hsw:Hsw_3053 or caby:Cabys_3457 or cgd:CR3_0750 or coh:EAV92_18550 or dwd:DSCW_59060 or bac:BamMC406_3192 or cuu:BKK79_29345 or nre:BES08_08770 or cgd:CR3_4447 or cgd:CR3_2348 or rpa:RPA1684 or nhl:Nhal_3411 or pls:VT03_07165 or apt:APA01_41590 or cgd:CR3_4096 or ast:Asulf_00050 or afj:AFERRID_20310 or avs:AWM76_05175 or bam:Bamb_5034 or cgd:CR3_3932 or lrs:PX52LOC_01976 or cgd:CR3_3732 or mpar:F7D14_08140 or dwd:DSCW_59070

2. 3-oxoacyl-[acyl-carrier-protein] synthase, EC 2.3.1.179, 2.3.1.180, 2.3.1.41
   Myristoyl-ACP + Malonyl-acyl-carrierprotein- ⇌ CO2 + 3-oxohexadecanoyl-acp + ACP  (cytosol)
   Genes: aok:A3BBH6_12050 or cgd:CR3_4104 or cgd:CR3_1857 or dvn:HQ394_00695 or fjo:Fjoh_4313

3. 3-oxo-hexanoyl-[acyl-carrier protein] synthase, EC 2.3.1.179, 2.3.1.180, 2.3.1.41
   Butyryl-ACP + Malonyl-acyl-carrierprotein- ⇌ ACP + CO2 + 3-Oxohexanoyl-[acp]  (cytosol)
   Genes: aok:A3BBH6_12050 or cgd:CR3_4104 or cgd:CR3_1857 or dvn:HQ394_00695 or fjo:Fjoh_4313

4. 3-Hydroxyhexanoyl-[Acyl-Carrier Protein] Reductase, EC 1.1.1.100, 2.3.1.85, 2.3.1.86
   D-3-Hydroxyhexanoyl-[acp] + NADP ⇌ 3-Oxohexanoyl-[acp] + NADPH  (cytosol)
   Genes: cgd:CR3_1859 or spzr:G5C33_05870 or cgd:CR3_1216 or hsw:Hsw_3053 or caby:Cabys_3457 or cgd:CR3_0750 or coh:EAV92_18550 or dwd:DSCW_59060 or bac:BamMC406_3192 or cuu:BKK79_29345 or nre:BES08_08770 or cgd:CR3_4447 or cgd:CR3_2348 or rpa:RPA1684 or nhl:Nhal_3411 or pls:VT03_07165 or apt:APA01_41590 or cgd:CR3_4096 or ast:Asulf_00050 or afj:AFERRID_20310 or avs:AWM76_05175 or bam:Bamb_5034 or cgd:CR3_3932 or lrs:PX52LOC_01976 or cgd:CR3_3732 or mpar:F7D14_08140 or dwd:DSCW_59070

5. 3-oxo-decanoyl-[acyl-carrier protein] synthase, EC 2.3.1.179, 2.3.1.180, 2.3.1.41
   Octanoyl-ACP + Malonyl-acyl-carrierprotein- ⇌ CO2 + 3-oxodecanoyl-acp + ACP  (cytosol)
   Genes: aok:A3BBH6_12050 or cgd:CR3_4104 or cgd:CR3_1857 or dvn:HQ394_00695 or fjo:Fjoh_4313

6. (3R)-3-Hydroxydecanoyl-[acyl-carrier-protein]:NADP+ oxidoreductase, EC 1.1.1.100, 2.3.1.85, 2.3.1.86
   (R)-3-Hydroxydecanoyl-[acyl-carrier protein] + NADP ⇌ 3-oxodecanoyl-acp + NADPH + H+  (cytosol)
   Genes: cgd:CR3_1859 or spzr:G5C33_05870 or cgd:CR3_1216 or hsw:Hsw_3053 or caby:Cabys_3457 or cgd:CR3_0750 or coh:EAV92_18550 or dwd:DSCW_59060 or bac:BamMC406_3192 or cuu:BKK79_29345 or nre:BES08_08770 or cgd:CR3_4447 or cgd:CR3_2348 or rpa:RPA1684 or nhl:Nhal_3411 or pls:VT03_07165 or apt:APA01_41590 or cgd:CR3_4096 or ast:Asulf_00050 or afj:AFERRID_20310 or avs:AWM76_05175 or bam:Bamb_5034 or cgd:CR3_3932 or lrs:PX52LOC_01976 or cgd:CR3_3732 or mpar:F7D14_08140 or dwd:DSCW_59070

7. Beta-Ketoacyl-Acp Synthetase, EC 2.3.1.179, 2.3.1.180, 2.3.1.41
   Dodecanoyl-ACP + Malonyl-acyl-carrierprotein- ⇌ CO2 + 3-oxotetradecanoyl-acp + ACP  (cytosol)
   Genes: aok:A3BBH6_12050 or cgd:CR3_4104 or cgd:CR3_1857 or dvn:HQ394_00695 or fjo:Fjoh_4313

8. 3-Oxo-Meristoyl-[Acyl-Carrier Protein] Reductase, EC 1.1.1.100, 2.3.1.85, 2.3.1.86
   HMA + NADP ⇌ 3-oxotetradecanoyl-acp + NADPH  (cytosol)
   Genes: cgd:CR3_1859 or spzr:G5C33_05870 or cgd:CR3_1216 or hsw:Hsw_3053 or caby:Cabys_3457 or cgd:CR3_0750 or coh:EAV92_18550 or dwd:DSCW_59060 or bac:BamMC406_3192 or cuu:BKK79_29345 or nre:BES08_08770 or cgd:CR3_4447 or cgd:CR3_2348 or rpa:RPA1684 or nhl:Nhal_3411 or pls:VT03_07165 or apt:APA01_41590 or cgd:CR3_4096 or ast:Asulf_00050 or afj:AFERRID_20310 or avs:AWM76_05175 or bam:Bamb_5034 or cgd:CR3_3932 or lrs:PX52LOC_01976 or cgd:CR3_3732 or mpar:F7D14_08140 or dwd:DSCW_59070

9. 3-oxo-octanoyl-[acyl-carrier protein] synthase, EC 2.3.1.179, 2.3.1.180, 2.3.1.41
   Hexanoyl-ACP + H+ + Malonyl-acyl-carrierprotein- ⇌ CO2 + 3-oxooctanoyl-acp + ACP  (cytosol)
   Genes: aok:A3BBH6_12050 or cgd:CR3_4104 or cgd:CR3_1857 or dvn:HQ394_00695 or fjo:Fjoh_4313

10. (3R)-3-Hydroxyoctanoyl-[acyl-carrier-protein]:NADP+ oxidoreductase, EC 1.1.1.100, 2.3.1.85, 2.3.1.86
   (R)-3-Hydroxyoctanoyl-[acyl-carrier protein] + NADP ⇌ 3-oxooctanoyl-acp + NADPH + H+  (cytosol)
   Genes: cgd:CR3_1859 or spzr:G5C33_05870 or cgd:CR3_1216 or hsw:Hsw_3053 or caby:Cabys_3457 or cgd:CR3_0750 or coh:EAV92_18550 or dwd:DSCW_59060 or bac:BamMC406_3192 or cuu:BKK79_29345 or nre:BES08_08770 or cgd:CR3_4447 or cgd:CR3_2348 or rpa:RPA1684 or nhl:Nhal_3411 or pls:VT03_07165 or apt:APA01_41590 or cgd:CR3_4096 or ast:Asulf_00050 or afj:AFERRID_20310 or avs:AWM76_05175 or bam:Bamb_5034 or cgd:CR3_3932 or lrs:PX52LOC_01976 or cgd:CR3_3732 or mpar:F7D14_08140 or dwd:DSCW_59070

11. Acetoacetyl-[Acyl-Carrier Protein] Synthase, EC 2.3.1.179, 2.3.1.180, 2.3.1.41
   Acetyl-ACP + Malonyl-acyl-carrierprotein- ⇌ CO2 + Acetoacetyl-ACP + ACP  (cytosol)
   Genes: aok:A3BBH6_12050 or cgd:CR3_4104 or cgd:CR3_1857 or dvn:HQ394_00695 or fjo:Fjoh_4313

12. (3R)-3-Hydroxybutanoyl-[acyl-carrier protein]:NADP+ oxidoreductase, EC 1.1.1.100, 2.3.1.85, 2.3.1.86
   (R)-3-Hydroxybutanoyl-[acyl-carrier protein] + NADP ⇌ Acetoacetyl-ACP + NADPH  (cytosol)
   Genes: cgd:CR3_1859 or spzr:G5C33_05870 or cgd:CR3_1216 or hsw:Hsw_3053 or caby:Cabys_3457 or cgd:CR3_0750 or coh:EAV92_18550 or dwd:DSCW_59060 or bac:BamMC406_3192 or cuu:BKK79_29345 or nre:BES08_08770 or cgd:CR3_4447 or cgd:CR3_2348 or rpa:RPA1684 or nhl:Nhal_3411 or pls:VT03_07165 or apt:APA01_41590 or cgd:CR3_4096 or ast:Asulf_00050 or afj:AFERRID_20310 or avs:AWM76_05175 or bam:Bamb_5034 or cgd:CR3_3932 or lrs:PX52LOC_01976 or cgd:CR3_3732 or mpar:F7D14_08140 or dwd:DSCW_59070

13. 3-oxo-dodecanoyl-[acyl-carrier protein] synthase, EC 2.3.1.179, 2.3.1.180, 2.3.1.41
   Decanoyl-ACP + Malonyl-acyl-carrierprotein- ⇌ CO2 + 3-oxododecanoyl-acp + ACP  (cytosol)
   Genes: aok:A3BBH6_12050 or cgd:CR3_4104 or cgd:CR3_1857 or dvn:HQ394_00695 or fjo:Fjoh_4313

14. 3-Oxo-Dodecanoyl-[Acyl-Carrier Protein] Reductase, EC 1.1.1.100, 2.3.1.85, 2.3.1.86
   D-3-Hydroxydodecanoyl-[acp] + NADP ⇌ 3-oxododecanoyl-acp + NADPH  (cytosol)
   Genes: cgd:CR3_1859 or spzr:G5C33_05870 or cgd:CR3_1216 or hsw:Hsw_3053 or caby:Cabys_3457 or cgd:CR3_0750 or coh:EAV92_18550 or dwd:DSCW_59060 or bac:BamMC406_3192 or cuu:BKK79_29345 or nre:BES08_08770 or cgd:CR3_4447 or cgd:CR3_2348 or rpa:RPA1684 or nhl:Nhal_3411 or pls:VT03_07165 or apt:APA01_41590 or cgd:CR3_4096 or ast:Asulf_00050 or afj:AFERRID_20310 or avs:AWM76_05175 or bam:Bamb_5034 or cgd:CR3_3932 or lrs:PX52LOC_01976 or cgd:CR3_3732 or mpar:F7D14_08140 or dwd:DSCW_59070

15. 3-Oxoacyl-[Acyl-Carrier-Protein] Synthase Homolog, EC 2.3.1.-, 2.3.1.179, 2.3.1.41
   hexadecanoyl-acp + H+ + Malonyl-acyl-carrierprotein- ⇌ 3-Oxostearoyl-[acp] + CO2 + ACP  (cytosol)
   Genes: aok:A3BBH6_12050 or cgd:CR3_4104 or cgd:CR3_1857 or dvn:HQ394_00695 or fjo:Fjoh_4313

16. FabD, EC 2.3.1.39, 2.3.1.85, 2.3.1.86
   H+ + Malonyl-CoA + ACP ⇌ CoA + Malonyl-acyl-carrierprotein-  (cytosol)
   Genes: cgd:CR3_1860

17. Fatty-Acyl-Acp Hydrolase (N-C8:0), EC 3.1.2.-, 3.1.2.14
   H2O + Octanoyl-ACP ⇌ octanoate + H+ + ACP  (cytosol)
   Genes: nja:NSJP_3903

18. Fatty-Acyl-Acp Hydrolase (N-C10:0), EC 3.1.2.-, 3.1.2.14
   H2O + Decanoyl-ACP ⇌ Decanoate + H+ + ACP  (cytosol)
   Genes: nja:NSJP_3903

19. 3.1.2.21-RXN, EC 3.1.2.14
   H2O + Dodecanoyl-ACP ⇌ ddca + H+ + ACP  (cytosol)
   Genes: nja:NSJP_3903

20. Acyl-Coenzyme A Ligase, EC 6.2.1.3
   CoA + Palmitate + ATP → PPi + Palmitoyl-CoA + AMP + H+  (cytosol)
   Genes: cgd:CR3_0218 or bgm:CAL15_20670 or cgd:CR3_3553 or rpf:Rpic12D_0116 or axo:NH44784_061151 or reu:Reut_B3549 or cgd:CR3_3293 or cgl:NCgl0279 or gej:A0V43_07685 or cgd:CR3_0016 or hjt:DVR14_18855 or cgd:CR3_3538 or rrs:RoseRS_2094 or dps:DP0555 or reu:Reut_B4758 or scya:EJ357_40100 or gka:GK1491 or cgd:CR3_2422 or cgd:CR3_2491

21. ACCOACr, EC 6.4.1.2
   H2CO3 + ATP + Acetyl-CoA → ADP + Phosphate + H+ + Malonyl-CoA  (cytosol)
   Genes: cgd:CR3_1004 or cgd:CR3_0152 or cbw:RR42_m3601 or cgd:CR3_0153 or cgd:CR3_1891 or ccup:BKK81_17260 or cgd:CR3_3800

22. Fatty-Acid Synthase, EC 2.3.1.85, 2.3.1.86, 4.2.1.58
   (R)-3-Hydroxyoctanoyl-[acyl-carrier protein] ⇌ (2E)-Octenoyl-[acp] + H2O  (cytosol)
   Genes: azo:azo0259 or cgd:CR3_1168

23. Enoyl-[Acyl-Carrier-Protein] Reductase (Nadph) (N-C8:0), EC 1.3.1.10, 1.3.1.39, 2.3.1.85
   NADPH + H+ + (2E)-Octenoyl-[acp] ⇌ NADP + Octanoyl-ACP  (cytosol)
   Genes: cgd:CR3_1743

24. Trans Oct-2-Enoyl-[Acp] Reductase, EC 1.3.1.9, 2.3.1.86
   NAD + Octanoyl-ACP ⇌ NADH + H+ + (2E)-Octenoyl-[acp]  (cytosol)
   Genes: cgd:CR3_1743

25. Fatty-Acid Synthase, EC 2.3.1.85, 2.3.1.86, 4.2.1.58
   D-3-Hydroxyhexanoyl-[acp] ⇌ (2E)-Hexenoyl-[acp] + H2O  (cytosol)
   Genes: azo:azo0259 or cgd:CR3_1168

26. Enoyl-[Acyl-Carrier-Protein] Reductase (Nadph) (N-C6:0), EC 1.3.1.10, 1.3.1.39, 2.3.1.85
   NADPH + H+ + (2E)-Hexenoyl-[acp] ⇌ NADP + Hexanoyl-ACP  (cytosol)
   Genes: cgd:CR3_1743

27. Trans Hex-2-Enoyl-[Acp]-Reductase, EC 1.3.1.9, 2.3.1.86
   NAD + Hexanoyl-ACP ⇌ NADH + H+ + (2E)-Hexenoyl-[acp]  (cytosol)
   Genes: cgd:CR3_1743

28. Fatty-Acid Synthase, EC 2.3.1.85, 2.3.1.86, 4.2.1.58
   (R)-3-Hydroxydecanoyl-[acyl-carrier protein] ⇌ (2E)-Decenoyl-[acp] + H2O + H+  (cytosol)
   Genes: azo:azo0259 or cgd:CR3_1168

29. 2enoyl-acp reductase (c10:0), EC 1.3.1.9, 2.3.1.86
   NAD + Decanoyl-ACP ⇌ NADH + 2 H+ + (2E)-Decenoyl-[acp]  (cytosol)
   Genes: cgd:CR3_1743

30. Enoyl-[Acyl-Carrier-Protein] Reductase (Nadph) (N-C10:0), EC 1.3.1.10, 2.3.1.85
   NADPH + 2 H+ + (2E)-Decenoyl-[acp] ⇌ NADP + Decanoyl-ACP  (cytosol)
   Genes: cgd:CR3_1743

31. Crotonoyl-[Acyl-Carrier-Protein] Hydratase, EC 4.2.1.58
   (R)-3-Hydroxybutanoyl-[acyl-carrier protein] ⇌ But-2-enoyl-[acyl-carrier protein] + H2O  (cytosol)
   Genes: azo:azo0259 or cgd:CR3_1168

32. 2enoyl-acp reductase (c4:0), EC 1.3.1.9, 2.3.1.86
   NAD + Butyryl-ACP ⇌ NADH + 2 H+ + But-2-enoyl-[acyl-carrier protein]  (cytosol)
   Genes: cgd:CR3_1743

33. Enoyl-[Acyl-Carrier-Protein] Reductase (Nadph) (N-C4:0), EC 1.3.1.10
   NADPH + 2 H+ + But-2-enoyl-[acyl-carrier protein] ⇌ NADP + Butyryl-ACP  (cytosol)
   Genes: cgd:CR3_1743

34. Fatty-Acid Synthase, EC 2.3.1.85, 2.3.1.86, 4.2.1.58
   D-3-Hydroxydodecanoyl-[acp] ⇌ (2E)-Dodecenoyl-[acp] + H2O  (cytosol)
   Genes: azo:azo0259 or cgd:CR3_1168

35. Trans Dodec-2-Enoyl-[Acp] Reductase, EC 1.3.1.9, 2.3.1.86
   NAD + Dodecanoyl-ACP ⇌ NADH + 2 H+ + (2E)-Dodecenoyl-[acp]  (cytosol)
   Genes: cgd:CR3_1743

36. Enoyl-[Acyl-Carrier-Protein] Reductase (Nadph) (N-C12:0), EC 1.3.1.10, 1.3.1.39, 2.3.1.85
   NADPH + 2 H+ + (2E)-Dodecenoyl-[acp] ⇌ NADP + Dodecanoyl-ACP  (cytosol)
   Genes: cgd:CR3_1743

37. Fatty-Acid Synthase, EC 2.3.1.85, 2.3.1.86, 4.2.1.59
   HMA ⇌ (2E)-Tetradecenoyl-[acp] + H2O  (cytosol)
   Genes: azo:azo0259 or cgd:CR3_1168

38. C-acyltransferase(decarboxylating, oxoacyl- and enoyl-reducing), EC 1.3.1.9, 2.3.1.86
   NAD + Myristoyl-ACP ⇌ NADH + 2 H+ + (2E)-Tetradecenoyl-[acp]  (cytosol)
   Genes: cgd:CR3_1743

39. C-acyltransferase(decarboxylating, oxoacyl- and enoyl-reducing and, EC 1.3.1.10, 2.3.1.85
   NADP + Myristoyl-ACP ⇌ NADPH + 2 H+ + (2E)-Tetradecenoyl-[acp]  (cytosol)
   Genes: cgd:CR3_1743

40. Fatty-Acid Synthase, EC 2.3.1.85, 2.3.1.86, 4.2.1.61
   2 H+ + R-3-hydroxypalmitoyl-acyl-carrierprotein- ⇌ (2E)-Hexadecenoyl-[acp] + H2O  (cytosol)
   Genes: azo:azo0259 or cgd:CR3_1168

41. Hexadecanoyl-[Acyl-Carrier Protein:Malonyl-Coa, EC 1.3.1.10, 2.3.1.85
   NADPH + H+ + (2E)-Hexadecenoyl-[acp] ⇌ NADP + hexadecanoyl-acp  (cytosol)
   Genes: cgd:CR3_1743

42. 2enoyl-acp reductase (c16:0), EC 1.3.1.9, 2.3.1.86
   NAD + hexadecanoyl-acp ⇌ NADH + H+ + (2E)-Hexadecenoyl-[acp]  (cytosol)
   Genes: cgd:CR3_1743

Genes: cgd:CR3_1859, spzr:G5C33_05870, cgd:CR3_1216, hsw:Hsw_3053, caby:Cabys_3457, cgd:CR3_0750, coh:EAV92_18550, dwd:DSCW_59060, bac:BamMC406_3192, cuu:BKK79_29345, nre:BES08_08770, cgd:CR3_4447, cgd:CR3_2348, rpa:RPA1684, nhl:Nhal_3411, pls:VT03_07165, apt:APA01_41590, cgd:CR3_4096, ast:Asulf_00050, afj:AFERRID_20310, avs:AWM76_05175, bam:Bamb_5034, cgd:CR3_3932, lrs:PX52LOC_01976, cgd:CR3_3732, mpar:F7D14_08140, dwd:DSCW_59070, cgd:CR3_0218, bgm:CAL15_20670, cgd:CR3_3553, rpf:Rpic12D_0116, axo:NH44784_061151, reu:Reut_B3549, cgd:CR3_3293, cgl:NCgl0279, gej:A0V43_07685, cgd:CR3_0016, hjt:DVR14_18855, cgd:CR3_3538, rrs:RoseRS_2094, dps:DP0555, reu:Reut_B4758, scya:EJ357_40100, gka:GK1491, cgd:CR3_2422, cgd:CR3_2491, aok:A3BBH6_12050, cgd:CR3_4104, cgd:CR3_1857, dvn:HQ394_00695, fjo:Fjoh_4313, cgd:CR3_1004, cgd:CR3_0152, cbw:RR42_m3601, cgd:CR3_0153, cgd:CR3_1891, ccup:BKK81_17260, cgd:CR3_3800, azo:azo0259, cgd:CR3_1168, cgd:CR3_1743, cgd:CR3_1860, nja:NSJP_3903